RNA biosynthesis > DNA-dependent RNA polymerase complexes > RNA polymerase II complex > subunit NRPB4
Solanum lycopersicum, MapMan bin assignment (MapMan store resource 539)

Identifier: 15.1.2.4
Parent bin: RNA biosynthesis > DNA-dependent RNA polymerase complexes > RNA polymerase II complex

Genes assigned to this bin (1):
- Solyc06g073870
